# Propanoate metabolism - Maribellus comscasis
KEGG pathway mcos00640
Organism: Maribellus comscasis (Prokaryotes > Bacteria > Bacteroidota > Maribellus)
Projected from a reference pathway through KEGG orthologs, so not all of it need apply to this organism.
Class: Metabolism > Carbohydrate metabolism

[Propanoyl-CoA metabolism, propanoyl-CoA => succinyl-CoA (module M00741, partly present)]
(1) Propanoyl-CoA => (S)-Methylmalonyl-CoA. ATP + Propanoyl-CoA + HCO3- <=> ADP + Orthophosphate + (S)-Methylmalonyl-CoA (R01859, EC 6.4.1.3). Catalysed by propionyl-CoA carboxylase beta subunit: GM418_31340.
(2) (S)-Methylmalonyl-CoA <=> (R)-Methylmalonyl-CoA. (R)-Methylmalonyl-CoA <=> (S)-Methylmalonyl-CoA (R02765, EC 5.1.99.1). Catalysed by methylmalonyl-CoA/ethylmalonyl-CoA epimerase: mce (GM418_28145).
(3) (R)-Methylmalonyl-CoA <=> Succinyl-CoA (R00833, EC 5.4.99.2). Catalysed by methylmalonyl-CoA mutase: GM418_13235, scpA (GM418_13245).

[Further reactions]
* 3-Oxopropanoate => Acetyl-CoA. 3-Oxopropanoate + CoA + NAD+ <=> Acetyl-CoA + CO2 + NADH + H+ (R00705, EC 1.2.1.18, 1.2.1.27). Catalysed by malonate-semialdehyde dehydrogenase (acetylating) / methylmalonate-semialdehyde dehydrogenase: mmsA (GM418_10375).
* 3-Oxopropanoate => Acetyl-CoA. 3-Oxopropanoate + CoA + NADP+ <=> Acetyl-CoA + CO2 + NADPH + H+ (R00706, EC 1.2.1.18). Catalysed by malonate-semialdehyde dehydrogenase (acetylating) / methylmalonate-semialdehyde dehydrogenase: mmsA.
* Propanoyl-CoA <=> Propionyladenylate. Propionyladenylate + CoA <=> AMP + Propanoyl-CoA (R00926, EC 6.2.1.1). Catalysed by acetyl-CoA synthetase: GM418_24625, acs (GM418_02700).
* Propionyladenylate <=> Propanoate. ATP + Propanoate <=> Diphosphate + Propionyladenylate (R01354, EC 6.2.1.1). Catalysed by acetyl-CoA synthetase: GM418_24625, acs.
* Propanoate <=> Propanoyl-CoA. ATP + Propanoate + CoA <=> ADP + Orthophosphate + Propanoyl-CoA (R00920, EC 6.2.1.13). Catalysed by acetate---CoA ligase (ADP-forming): GM418_28415.
* Thiamin diphosphate + 2-Oxobutanoate => 2-(alpha-Hydroxypropyl)thiamine diphosphate. 2-Oxobutanoate + Thiamin diphosphate <=> 2-(alpha-Hydroxypropyl)thiamine diphosphate + CO2 (R10996, EC 1.2.4.4). Catalysed by 2-oxoisovalerate dehydrogenase E1 component: GM418_26605, GM418_16790.
* 2-(alpha-Hydroxypropyl)thiamine diphosphate + Enzyme N6-(lipoyl)lysine <=> Enzyme N6-(S-propyldihydrolipoyl)lysine + Thiamin diphosphate (R10997, EC 1.2.4.4). Catalysed by 2-oxoisovalerate dehydrogenase E1 component: GM418_26605, GM418_16790.
* Enzyme N6-(dihydrolipoyl)lysine => Enzyme N6-(lipoyl)lysine. Enzyme N6-(dihydrolipoyl)lysine + NAD+ <=> Enzyme N6-(lipoyl)lysine + NADH + H+ (R07618, EC 1.8.1.4). Catalysed by dihydrolipoyl dehydrogenase: lpdA (GM418_04525), lpdA (GM418_16285).
* Acetyl-CoA => Malonyl-CoA. ATP + Acetyl-CoA + HCO3- <=> ADP + Orthophosphate + Malonyl-CoA (R00742, EC 6.4.1.2). Catalysed by acetyl-CoA carboxylase, biotin carboxylase subunit: accC (GM418_31330).
* (S)-Methylmalonate semialdehyde => Propanoyl-CoA. (S)-Methylmalonate semialdehyde + CoA + NAD+ <=> Propanoyl-CoA + CO2 + NADH + H+ (R00935, EC 1.2.1.27). Catalysed by malonate-semialdehyde dehydrogenase (acetylating) / methylmalonate-semialdehyde dehydrogenase: mmsA.
* Succinate <=> Succinyl-CoA. ATP + Succinate + CoA <=> ADP + Orthophosphate + Succinyl-CoA (R00405, EC 6.2.1.5). Catalysed by succinyl-CoA synthetase alpha subunit: sucD (GM418_16850); succinyl-CoA synthetase beta subunit: sucC (GM418_16845).
* Glycerone phosphate => Methylglyoxal. Glycerone phosphate <=> Methylglyoxal + Orthophosphate (R01016, EC 4.2.3.3). Catalysed by methylglyoxal synthase: GM418_14720.
* Methylglyoxal => Hydroxyacetone. Methylglyoxal + NADPH + H+ <=> Hydroxyacetone + NADP+ (R02528, EC 1.1.1.-). Catalysed by NADP-dependent alcohol dehydrogenase: GM418_25115.
* (S)-Lactaldehyde <=> Methylglyoxal. (S)-Lactaldehyde + NADP+ <=> Methylglyoxal + NADPH + H+ (R02260, EC 1.1.1.283). Catalysed by methylglyoxal/glyoxal reductase: GM418_09735, GM418_14750.
